XMP biosynthesis via de novo pathway in Hathewaya proteolytica DSM 3090

Class: Purine metabolism. Proteins placed by automatic annotation (unreviewed entries).

Sub-pathway: XMP from IMP
Step 1 of 1: IMP dehydrogenase (EC 1.1.1.205). Genes: guaB (SAMN02745248_00444, A0A1M6KF26)
  IMP + NAD(+) + H2O = XMP + NADH + H(+) [RHEA:11708]
